Organism: Suicoccus acidiformans ZY16052, genome GCF_003546865.1 (Bacilli); 4 of 7 orthologous groups of one pathway present.

- NrdD, Anaerobic ribonucleoside-triphosphate reductase (COG1328; EC 1.1.98.6): CL176_RS09520 (WP_118991101.1, 712 aa)
- Dut, dUTP pyrophosphatase (dUTPase) (COG0756; EC 3.6.1.23): CL176_RS12080 (WP_118991517.1, 192 aa)
- ThyA, Thymidylate synthase (COG0207; EC 2.1.1.45): CL176_RS01300 (WP_118989683.1, 315 aa)
- Tmk, Thymidylate kinase (COG0125; EC 2.7.4.9): CL176_RS00245 (WP_118989504.1, 210 aa)
Not found in this genome: Dcd (COG0717), Dut2 (COG4508), ThyX (COG1351)

Pathway or system: Thymidylate biosynthesis.
